D-ribose degradation in Reyranella soli

Class: Carbohydrate metabolism. Proteins placed by automatic annotation (unreviewed entries).

Sub-pathway: D-ribose 5-phosphate from beta-D-ribopyranose
Step 2 of 2: ribokinase (EC 2.7.1.15). Genes: rbsK_1 (RSO01_06310, A0A512N3A8)
  D-ribose + ATP = D-ribose 5-phosphate + ADP + H(+) [RHEA:13697]
